Lipoprotein biosynthesis (signal peptide cleavage) in Bombilactobacillus bombi

Class: Protein modification. Proteins placed by automatic annotation (unreviewed entries).

Other members. Genes: lspA (DS831_06770, A0A3R6ZUR9)
